Bacterial invasion of epithelial cells - Phytophthora infestans
KEGG pathway pif05100
Organism: Phytophthora infestans (Eukaryotes > Protists > Stramenopiles > Oomycetes)
Derived from the reference map by orthology, which does not show that the pathway is active here.
Class: Human Diseases > Infectious disease: bacterial

Interactions and regulation (reference wiring, genes placed by orthology)
  Key: -> activation, -| inhibition, => induced expression, =| repressed expression, --- binding, -+- dissociation, ..> indirect effect, -/- lost interaction, ... state change.
  PITG_08494 [WASL] -> PITG_09284 [ACTR2] group (PITG_09284 [ACTR2], PITG_05141 [ACTR3], PITG_00293 [ARPC5], PITG_13980 [ARPC4], PITG_08462 [ARPC3], PITG_21596 [ARPC1A_B], PITG_01846 [ARPC2])
  PITG_09284 [ACTR2] group -> PITG_15078 [ACTB_G1]/PITG_15117 [ACTB_G1]

Genes
  PITG_00569: phosphatidyl inositol kinase (PIK-B) [K00922; EC 2.7.1.153]
  PITG_06691: cell division control protein 42 [K04392]
  PITG_08494: hypothetical protein [K23612]
  PITG_09284: actin, putative [K17260]
  PITG_05141: actin-like protein [K18584]
  PITG_21596: actin-related protein 2/3 complex subunit, putative [K05757]
  PITG_01846: actin-related protein 2/3 complex subunit, putative [K05758]
  PITG_08462: actin-related protein 2/3 complex subunit 3, putative [K05756]
  PITG_13980: ARP2/3 complex 20 kDa subunit [K05755]
  PITG_00293: hypothetical protein [K05754]
  PITG_15078: actin-like protein [K05692]
  PITG_15117: actin-like protein [K05692]
  PITG_02022: clathrin heavy chain [K04646]
  PITG_17977: hypothetical protein [K13728]
